Gluconeogenesis in Phocicoccus pinnipedialis

Class: Carbohydrate biosynthesis. Proteins placed by automatic annotation (unreviewed entries).

Member: triose-phosphate isomerase (EC 5.3.1.1). Genes: tpiA (JEOPIN946_01557, A0A6V7RME6)
  D-glyceraldehyde 3-phosphate = dihydroxyacetone phosphate [RHEA:18585]
Member: phosphoenolpyruvate carboxykinase (ATP) (EC 4.1.1.49). Genes: pckA (JEOPIN946_00868, A0A6V7RCD8)
  oxaloacetate + ATP = phosphoenolpyruvate + ADP + CO2 [RHEA:18617]
Member: L-serine ammonia-lyase (EC 4.3.1.17). Genes: sdhB (JEOPIN946_01358, A0A6V7RG31)
  L-serine = pyruvate + NH4(+) [RHEA:19169]
